A KEGG organism pathway
Organism: Acutalibacter muris (Prokaryotes > Bacteria > Clostridia > Acutalibacter)
Projected from a reference pathway through KEGG orthologs, so not all of it need apply to this organism.

Reaction sequence 1
1) D-Galactose <=> alpha-D-Galactose (R10619, EC 5.1.3.3). Catalysed by aldose 1-epimerase: ADH66_08620, ADH66_16030.
2) alpha-D-Galactose => alpha-D-Galactose 1-phosphate. ATP + alpha-D-Galactose <=> ADP + alpha-D-Galactose 1-phosphate (R01092, EC 2.7.1.6). Catalysed by galactokinase: ADH66_11535.
3) alpha-D-Galactose 1-phosphate + UDP-glucose <=> UDP-alpha-D-galactose + D-Glucose 1-phosphate. UDP-glucose + alpha-D-Galactose 1-phosphate <=> D-Glucose 1-phosphate + UDP-alpha-D-galactose (R00955, EC 2.7.7.12). Catalysed by UDPglucose--hexose-1-phosphate uridylyltransferase: ADH66_18355.
4) UDP-alpha-D-galactose <=> UDP-glucose. UDP-glucose <=> UDP-alpha-D-galactose (R00291, EC 5.1.3.2). Catalysed by UDP-glucose 4-epimerase: ADH66_09350.

Further reactions
  D-Tagatose 6-phosphate <=> D-Tagatose 1,6-bisphosphate. D-Tagatose 6-phosphate + ATP <=> D-Tagatose 1,6-bisphosphate + ADP (R03236, EC 2.7.1.11). Catalysed by 6-phosphofructokinase 1: ADH66_09365; ATP-dependent phosphofructokinase / diphosphate-dependent phosphofructokinase: ADH66_08435.
  D-Tagatose 6-phosphate <=> D-Tagatose 1,6-bisphosphate. CTP + D-Tagatose 6-phosphate <=> CDP + D-Tagatose 1,6-bisphosphate (R03237, EC 2.7.1.11). Catalysed by 6-phosphofructokinase 1: ADH66_09365.
  D-Tagatose 6-phosphate <=> D-Tagatose 1,6-bisphosphate. UTP + D-Tagatose 6-phosphate <=> UDP + D-Tagatose 1,6-bisphosphate (R03238, EC 2.7.1.11). Catalysed by 6-phosphofructokinase 1: ADH66_09365.
  D-Tagatose 6-phosphate <=> D-Tagatose 1,6-bisphosphate. ITP + D-Tagatose 6-phosphate <=> IDP + D-Tagatose 1,6-bisphosphate (R03239, EC 2.7.1.11). Catalysed by 6-phosphofructokinase 1: ADH66_09365.
  Lactose => alpha-D-Glucose + D-Galactose. Lactose + H2O <=> alpha-D-Glucose + D-Galactose (R01678, EC 3.2.1.23). Catalysed by beta-galactosidase: ADH66_08810, ADH66_02385, ADH66_02520.
  alpha-D-Glucose <=> alpha-D-Glucose 6-phosphate. ATP + alpha-D-Glucose <=> ADP + alpha-D-Glucose 6-phosphate (R01786, EC 2.7.1.2). Catalysed by glucokinase: ADH66_08615.
  Galactan => D-Galactose. Galactan + H2O <=> D-Galactose + Galactan (R01105, EC 3.2.1.23). Catalysed by beta-galactosidase: ADH66_08810, ADH66_02385, ADH66_02520; beta-galactosidase: ADH66_15550, ADH66_16180, ADH66_00105.
  alpha-D-Galactosyl-(1->3)-1D-myo-inositol <=> D-Galactose + myo-Inositol. alpha-D-Galactosyl-(1->3)-1D-myo-inositol + H2O <=> myo-Inositol + D-Galactose (R01194, EC 3.2.1.22). Catalysed by alpha-galactosidase: ADH66_12280; alpha-galactosidase: ADH66_00745.
  Raffinose => Sucrose. Raffinose + H2O <=> D-Galactose + Sucrose (R01103, EC 3.2.1.22). Catalysed by alpha-galactosidase: ADH66_12280; alpha-galactosidase: ADH66_00745.
  Sucrose => D-Glucose + D-Fructose. Sucrose + H2O <=> D-Fructose + D-Glucose (R00801, EC 3.2.1.26). Catalysed by beta-fructofuranosidase: ADH66_05485.
  Raffinose => Melibiose. Raffinose + H2O <=> Melibiose + D-Fructose (R02410, EC 3.2.1.26). Catalysed by beta-fructofuranosidase: ADH66_05485.
  Melibiose => D-Galactose + D-Glucose. Melibiose + H2O <=> D-Galactose + D-Glucose (R01101, EC 3.2.1.22). Catalysed by alpha-galactosidase: ADH66_12280; alpha-galactosidase: ADH66_00745.
  Stachyose => D-Galactose + Raffinose. Stachyose + H2O <=> Raffinose + D-Galactose (R03634, EC 3.2.1.22). Catalysed by alpha-galactosidase: ADH66_12280; alpha-galactosidase: ADH66_00745.
  Stachyose => D-Gal alpha 1->6D-Gal alpha 1->6D-Glucose. Stachyose + H2O <=> D-Gal alpha 1->6D-Gal alpha 1->6D-Glucose + D-Fructose (R03635, EC 3.2.1.26). Catalysed by beta-fructofuranosidase: ADH66_05485.
  D-Gal alpha 1->6D-Gal alpha 1->6D-Glucose => Melibiose + D-Galactose. D-Gal alpha 1->6D-Gal alpha 1->6D-Glucose + H2O <=> D-Galactose + Melibiose (R05549, EC 3.2.1.22). Catalysed by alpha-galactosidase: ADH66_12280; alpha-galactosidase: ADH66_00745.
  D-Glucose 1-phosphate <=> UDP-glucose. UTP + D-Glucose 1-phosphate <=> Diphosphate + UDP-glucose (R00289, EC 2.7.7.9). Catalysed by UTP--glucose-1-phosphate uridylyltransferase: ADH66_01875.
  D-Glucose 1-phosphate <=> alpha-D-Glucose 6-phosphate (R00959, EC 5.4.2.2). Catalysed by phosphoglucomutase: ADH66_00370.
  3-beta-D-Galactosyl-sn-glycerol <=> Glycerol + D-Galactose. 3-beta-D-Galactosyl-sn-glycerol + H2O <=> D-Galactose + Glycerol (R01104, EC 3.2.1.22). Catalysed by alpha-galactosidase: ADH66_12280; alpha-galactosidase: ADH66_00745.
  Epimelibiose <=> D-Mannose + D-Galactose. Epimelibiose + H2O <=> D-Mannose + D-Galactose (R01329, EC 3.2.1.22). Catalysed by alpha-galactosidase: ADH66_12280; alpha-galactosidase: ADH66_00745.
  Melibiitol <=> D-Sorbitol + D-Galactose. Melibiitol + H2O <=> D-Sorbitol + D-Galactose (R02926, EC 3.2.1.22). Catalysed by alpha-galactosidase: ADH66_12280; alpha-galactosidase: ADH66_00745.

This pathway is Galactose metabolism - Acutalibacter muris.
KEGG pathway amur00052
Class: Metabolism > Carbohydrate metabolism

Modules complete in this genome
  Galactose degradation, Leloir pathway, galactose => alpha-D-glucose-1P (M00632)
  UDP-Gal biosynthesis, Gal => UDP-Gal (M00554)
